L-leucine biosynthesis in Halobellus ruber

Class: Amino-acid biosynthesis. Proteins placed by automatic annotation (unreviewed entries).

Sub-pathway: L-leucine from 3-methyl-2-oxobutanoate
Step 2 of 4: 3-isopropylmalate dehydratase (EC 4.2.1.33). Genes: leuC (H5V44_02850, A0A7J9SE73), leuD (H5V44_02845, A0A7J9SFT8)
  (2R,3S)-3-isopropylmalate = (2S)-2-isopropylmalate [RHEA:32287]
Step 4 of 4: branched-chain-amino-acid transaminase (EC 2.6.1.42). Genes: ilvE (H5V44_12655, A0A7J9SJK6)
  L-leucine + 2-oxoglutarate = 4-methyl-2-oxopentanoate + L-glutamate [RHEA:18321]
  L-valine + 2-oxoglutarate = 3-methyl-2-oxobutanoate + L-glutamate [RHEA:24813]
  L-isoleucine + 2-oxoglutarate = (S)-3-methyl-2-oxopentanoate + L-glutamate [RHEA:24801]
